One subsystem of EMBL GEMs Porphyrobacter donghaensis DSM 16220, a genome-scale metabolic model of Porphyrobacter donghaensis DSM 16220: 4 reactions and 5 genes.
The model file names no subsystems; reactions are grouped by the subsystem or pathway that their identifiers have in BiGG, VMH, KEGG or MetaCyc, so a group may be only a fragment of its pathway.

reaction | equation | compartment | EC | gene rule | PMID
Methylglyoxal synthase | Dihydroxyacetone phosphate → Methylglyoxal + Phosphate | cytosol | 4.2.3.3 | none (spontaneous) | -
Aldose reductase (methylglyoxal) | H+ + Methylglyoxal + Nicotinamide adenine dinucleotide phosphate - reduced → Acetol + Nicotinamide adenine dinucleotide phosphate | cytosol | 1.1.1.- | WP_086607114.1 | -
Lactoylglutathione lyase | Reduced glutathione + Methylglyoxal → (R)-S-Lactoylglutathione | cytosol | 4.4.1.5 | WP_086608708.1 | -
Hydroxyacylglutathione hydrolase | H2O + (R)-S-Lactoylglutathione → Reduced glutathione + H+ + D-Lactate | cytosol | 3.1.2.6 | WP_086607390.1 or WP_086607801.1 or WP_086608893.1 | -

Subsystem: Methylglyoxal Metabolism